Organism: Amborella trichopoda
Source: MapMan bin assignment (PLAZA 5.0)

M24-class methionyl (4):
ATR0665G436, ATR0903G001, ATR0807G229, ATR0100G007

M24-class methionyl (1):
ATR0594G119

M17-class leucyl (1):
ATR0739G170

M18-class aspartyl (3):
ATR0021G015 ATR0021G054 ATR0820G033

M1-class neutral/aromatic-hydroxyl amino acid (3):
ATR0686G075 ATR0680G039 ATR0594G057

M20-class IAA-amino acid hydrolase (6):
ATR0789G108 ATR0579G003 ATR0665G531 ATR0772G195 ATR0579G164 ATR0579G008

MapMan bin: Protein homeostasis > proteolysis > metallopeptidase activities > aminopeptidase activities
Identifier: 19.4.5.6
Parent bin: Protein homeostasis > proteolysis > metallopeptidase activities
Child terms with annotated genes: Protein homeostasis > proteolysis > metallopeptidase activities > aminopeptidase activities > M24-class methionyl aminopeptidase (MAP1) (4); Protein homeostasis > proteolysis > metallopeptidase activities > aminopeptidase activities > M24-class methionyl aminopeptidase (MAP2) (1); Protein homeostasis > proteolysis > metallopeptidase activities > aminopeptidase activities > M17-class leucyl aminopeptidase (LAP) (1); Protein homeostasis > proteolysis > metallopeptidase activities > aminopeptidase activities > M18-class aspartyl aminopeptidase (DAP) (3); Protein homeostasis > proteolysis > metallopeptidase activities > aminopeptidase activities > M1-class neutral/aromatic-hydroxyl amino acid aminopeptidase (3); Protein homeostasis > proteolysis > metallopeptidase activities > aminopeptidase activities > M20-class IAA-amino acid hydrolase (6)
